Aminoacyl-tRNA synthetases in Halalkaliarchaeum desulfuricum AArc-Sl

Genome GCF_002952775.1 (Euryarchaeota); 21 of 26 orthologous groups present.

- AlaS, Alanyl-tRNA synthetase (COG0013; EC 6.1.1.7): AArcSl_RS02850 (WP_119814751.1, 926 aa), AArcSl_RS04115 (WP_119815415.1, 429 aa)
- AsnS, Aspartyl/asparaginyl-tRNA synthetase (COG0017; EC 6.1.1.22): AArcSl_RS07315 (WP_119817081.1, 434 aa)
- ArgS, Arginyl-tRNA synthetase (COG0018; EC 6.1.1.19): AArcSl_RS08790 (WP_119817847.1, 588 aa)
- CysS, Cysteinyl-tRNA synthetase (COG0215; EC 6.1.1.16): AArcSl_RS01700 (WP_119814107.1, 492 aa)
- GatA, Asp-tRNAAsn/Glu-tRNAGln amidotransferase A subunit or related amidase (COG0154; EC 6.3.5.7): AArcSl_RS13270 (WP_119820185.1, 435 aa)
- GatB, Asp-tRNAAsn/Glu-tRNAGln amidotransferase B subunit (COG0064): AArcSl_RS12130 (WP_119819581.1, 495 aa)
- GatC, Asp-tRNAAsn/Glu-tRNAGln amidotransferase C subunit (COG0721): AArcSl_RS13265 (WP_119820182.1, 92 aa)
- GRS1, Glycyl-tRNA synthetase (COG0423; EC 6.1.1.14): AArcSl_RS16500 (WP_119821573.1, 595 aa)
- HisS, Histidyl-tRNA synthetase (COG0124; EC 6.1.1.21): AArcSl_RS06685 (WP_119816748.1, 434 aa)
- IleS, Isoleucyl-tRNA synthetase (COG0060; EC 6.1.1.5): AArcSl_RS13205 (WP_119820150.1, 1065 aa)
- LeuS, Leucyl-tRNA synthetase (COG0495; EC 6.1.1.4): AArcSl_RS09415 (WP_119818162.1, 913 aa)
- LysS, Lysyl-tRNA synthetase (class I) (COG1384; EC 6.1.1.6): AArcSl_RS15670 (WP_119821273.1, 551 aa)
- MetG, Methionyl-tRNA synthetase (COG0143; EC 6.1.1.10): AArcSl_RS10085 (WP_119818519.1, 716 aa)
- PheS, Phenylalanyl-tRNA synthetase alpha subunit (COG0016; EC 6.1.1.20): AArcSl_RS06725 (WP_119816763.1, 518 aa)
- PheT, Phenylalanyl-tRNA synthetase beta subunit (COG0072; EC 6.1.1.20): AArcSl_RS06730 (WP_119816766.1, 603 aa)
- ProS, Prolyl-tRNA synthetase (COG0442; EC 6.1.1.15): AArcSl_RS06125 (WP_119816456.1, 493 aa)
- SerS, Seryl-tRNA synthetase (COG0172; EC 6.1.1.11): AArcSl_RS01640 (WP_119814087.1, 460 aa)
- TrpS, Tryptophanyl-tRNA synthetase (COG0180; EC 6.1.1.2): AArcSl_RS01785 (WP_119814145.1, 525 aa)
- TyrS, Tyrosyl-tRNA synthetase (COG0162; EC 6.1.1.1): AArcSl_RS09165 (WP_119818032.1, 329 aa)
- ThrS, Threonyl-tRNA synthetase (COG0441; EC 6.1.1.3): AArcSl_RS15635 (WP_119821259.1, 648 aa)
- ValS, Valyl-tRNA synthetase (COG0525; EC 6.1.1.9): AArcSl_RS14520 (WP_119820855.1, 881 aa)
Not found in this genome: AspS (COG0173), GlyS (COG0751), GlyQ (COG0752), LysU (COG1190), SepRS (COG2024)
